L-isoleucine biosynthesis in Deferribacter desulfuricans SSM1

Class: Amino-acid biosynthesis. Proteins placed by automatic annotation (unreviewed entries).

Sub-pathway: 2-oxobutanoate from L-threonine
Step 1 of 1: L-serine ammonia-lyase (EC 4.3.1.17). Genes: tdcB (DEFDS_2182, D3PA88)
  L-serine = pyruvate + NH4(+) [RHEA:19169]

Sub-pathway: 2-oxobutanoate from pyruvate
Step 1 of 3: (R)-citramalate synthase (EC 2.3.3.21). Genes: DEFDS_1179 (D3PDH5)
  pyruvate + acetyl-CoA + H2O = (3R)-citramalate + CoA + H(+) [RHEA:19045]

Sub-pathway: L-isoleucine from 2-oxobutanoate
Step 1 of 4: acetolactate synthase (EC 2.2.1.6). Genes: ilvH (DEFDS_1666, D3P8T2), ilvI (DEFDS_1667, D3P8T3)
  2 pyruvate + H(+) = (2S)-2-acetolactate + CO2 [RHEA:25249]
Step 2 of 4: ketol-acid reductoisomerase (NADP(+)) (EC 1.1.1.86); ketol-acid reductoisomerase [NAD(P)(+)] (EC 1.1.1.383). Genes: ilvC (DEFDS_1665, D3P8T1)
  (2R)-2,3-dihydroxy-3-methylbutanoate + NADP(+) = (2S)-2-acetolactate + NADPH + H(+) [RHEA:22068]
  (2R,3R)-2,3-dihydroxy-3-methylpentanoate + NADP(+) = (S)-2-ethyl-2-hydroxy-3-oxobutanoate + NADPH + H(+) [RHEA:13493]
Step 3 of 4: dihydroxy-acid dehydratase (EC 4.2.1.9). Genes: ilvD (DEFDS_1668, D3P8T4)
  (2R)-2,3-dihydroxy-3-methylbutanoate = 3-methyl-2-oxobutanoate + H2O [RHEA:24809]
  (2R,3R)-2,3-dihydroxy-3-methylpentanoate = (S)-3-methyl-2-oxopentanoate + H2O [RHEA:27694]
Step 4 of 4: branched-chain-amino-acid transaminase (EC 2.6.1.42). Genes: ilvE (DEFDS_1968, D3P9M9)
  L-isoleucine + 2-oxoglutarate = (S)-3-methyl-2-oxopentanoate + L-glutamate [RHEA:24801]
  L-leucine + 2-oxoglutarate = 4-methyl-2-oxopentanoate + L-glutamate [RHEA:18321]
  L-valine + 2-oxoglutarate = 3-methyl-2-oxobutanoate + L-glutamate [RHEA:24813]
